Glycolysis in Leptospira andrefontaineae

Class: Carbohydrate degradation. Proteins placed by automatic annotation (unreviewed entries).

Sub-pathway: D-glyceraldehyde 3-phosphate and glycerone phosphate from D-glucose
Step 2 of 4: glucose-6-phosphate isomerase (EC 5.3.1.9). Genes: pgi (EHO65_09575, A0A4R9H5C3)
  alpha-D-glucose 6-phosphate = beta-D-fructose 6-phosphate [RHEA:11816]
Step 3 of 4: 6-phosphofructokinase (EC 2.7.1.11); diphosphate--fructose-6-phosphate 1-phosphotransferase (EC 2.7.1.90). Genes: pfkA (EHO65_08035, A0A4R9H6X9)
  beta-D-fructose 6-phosphate + ATP = beta-D-fructose 1,6-bisphosphate + ADP + H(+) [RHEA:16109]
  beta-D-fructose 6-phosphate + diphosphate = beta-D-fructose 1,6-bisphosphate + phosphate + H(+) [RHEA:13613]

Sub-pathway: D-glyceraldehyde 3-phosphate from glycerone phosphate
Step 1 of 1: triose-phosphate isomerase (EC 5.3.1.1). Genes: tpiA (EHO65_03165, A0A4R9HAT2)
  D-glyceraldehyde 3-phosphate = dihydroxyacetone phosphate [RHEA:18585]

Sub-pathway: pyruvate from D-glyceraldehyde 3-phosphate
Step 2 of 5: phosphoglycerate kinase (EC 2.7.2.3). Genes: pgk (EHO65_03170, A0A4R9HB56)
  (2R)-3-phosphoglycerate + ATP = (2R)-3-phospho-glyceroyl phosphate + ADP [RHEA:14801]
Step 3 of 5: phosphoglycerate mutase (2,3-diphosphoglycerate-dependent) (EC 5.4.2.11); phosphoglycerate mutase (2,3-diphosphoglycerate-independent) (EC 5.4.2.12). Genes: EHO65_11025 (A0A4R9H4A1)
  (2R)-2-phosphoglycerate = (2R)-3-phosphoglycerate [RHEA:15901]
Step 4 of 5: phosphopyruvate hydratase (EC 4.2.1.11). Genes: eno (EHO65_12495, A0A4R9H2I8)
  (2R)-2-phosphoglycerate = phosphoenolpyruvate + H2O [RHEA:10164]
Step 5 of 5: pyruvate kinase (EC 2.7.1.40). Genes: pyk (EHO65_05290, A0A4R9H8E3)
  pyruvate + ATP = phosphoenolpyruvate + ADP + H(+) [RHEA:18157]
